Peptidoglycan recycling in Rivibacter subsaxonicus

Class: Cell wall biogenesis. Proteins placed by automatic annotation (unreviewed entries).

Member: anhydro-N-acetylmuramic acid kinase (EC 2.7.1.170). Genes: anmK (EV670_0041, A0A4Q7VZB2)
  1,6-anhydro-N-acetyl-beta-muramate + ATP + H2O = N-acetyl-D-muramate 6-phosphate + ADP + H(+) [RHEA:24952]
Member: UDP-N-acetylmuramate L-alanyl-gamma-D-glutamyl-meso-2,6-diaminoheptanedioate ligase (EC 6.3.2.45). Genes: mpl (EV670_2833, A0A4V2FSP7)
  UDP-N-acetyl-alpha-D-muramate + L-alanyl-gamma-D-glutamyl-meso-2,6-diaminopimelate + ATP = UDP-N-acetyl-alpha-D-muramoyl-L-alanyl-gamma-D-glutamyl-meso-2,6-diaminopimelate + ADP + phosphate + H(+) [RHEA:29563]
Other members. Genes: nagZ (EV670_3033, A0A4Q7VGV3)
